Virion - Lassa virus and SFTS virus - Cebidichthys violaceus (monkeyface prickleback)
KEGG pathway cve03273
Organism: Cebidichthys violaceus (monkeyface prickleback) (Eukaryotes > Animals > Fishes > other Teleostei)
The steps and any description are KEGG's general ones. This genome's genes are matched to them by orthology.
Class: Genetic Information Processing > Information processing in viruses

Genes
* lamp1b (137868287): lysosomal-associated membrane protein 1/2 [K06528]
* lamp2 (137875658): lysosomal-associated membrane protein 1/2 [K06528]
* lamp1a (137887307): lysosomal-associated membrane protein 1/2 [K06528]
* 137883975: myosin-11-like [K10352]
* 137885331: myosin-10-like isoform X1 [K10352]
* myh9a (137885504): myosin-9a [K10352]
* pcdh7b (137874586): protocadherin delta 1 [K16498]
* pcdh20l (137875354): protocadherin delta 1 [K16498]
* pcdh11 (137875550): protocadherin delta 1 [K16498]
* pcdh1a (137876647): protocadherin delta 1 [K16498]
* pcdh7a (137884949): protocadherin delta 1 [K16498]
* 137887291: protocadherin delta 1 [K16498]
* pcdh20 (137887572): protocadherin delta 1 [K16498]
